MapMan bin: Protein biosynthesis > ribosome biogenesis > small ribosomal subunit (SSU) > SSU proteome
Species: Zea mays
Database: MapMan bin assignment (PLAZA 5.0)
Identifier: 17.1.3.1
Parent bin: Protein biosynthesis > ribosome biogenesis > small ribosomal subunit (SSU)
Child terms with annotated genes: Protein biosynthesis > ribosome biogenesis > small ribosomal subunit (SSU) > SSU proteome > component RPSa (6); Protein biosynthesis > ribosome biogenesis > small ribosomal subunit (SSU) > SSU proteome > component RPS9 (7); Protein biosynthesis > ribosome biogenesis > small ribosomal subunit (SSU) > SSU proteome > component RPS10 (6); Protein biosynthesis > ribosome biogenesis > small ribosomal subunit (SSU) > SSU proteome > component RPS11 (3); Protein biosynthesis > ribosome biogenesis > small ribosomal subunit (SSU) > SSU proteome > component RPS12 (4); Protein biosynthesis > ribosome biogenesis > small ribosomal subunit (SSU) > SSU proteome > component RPS13 (3); Protein biosynthesis > ribosome biogenesis > small ribosomal subunit (SSU) > SSU proteome > component RPS14 (7); Protein biosynthesis > ribosome biogenesis > small ribosomal subunit (SSU) > SSU proteome > component RPS15 (3); Protein biosynthesis > ribosome biogenesis > small ribosomal subunit (SSU) > SSU proteome > component RPS15a (7); Protein biosynthesis > ribosome biogenesis > small ribosomal subunit (SSU) > SSU proteome > component RPS16 (3); Protein biosynthesis > ribosome biogenesis > small ribosomal subunit (SSU) > SSU proteome > component RPS17 (2); Protein biosynthesis > ribosome biogenesis > small ribosomal subunit (SSU) > SSU proteome > component RPS2 (3); Protein biosynthesis > ribosome biogenesis > small ribosomal subunit (SSU) > SSU proteome > component RPS18 (2); Protein biosynthesis > ribosome biogenesis > small ribosomal subunit (SSU) > SSU proteome > component RPS19 (2); Protein biosynthesis > ribosome biogenesis > small ribosomal subunit (SSU) > SSU proteome > component RPS20 (3); Protein biosynthesis > ribosome biogenesis > small ribosomal subunit (SSU) > SSU proteome > component RPS21 (8); Protein biosynthesis > ribosome biogenesis > small ribosomal subunit (SSU) > SSU proteome > component RPS23 (9); Protein biosynthesis > ribosome biogenesis > small ribosomal subunit (SSU) > SSU proteome > component RPS24 (7); Protein biosynthesis > ribosome biogenesis > small ribosomal subunit (SSU) > SSU proteome > component RPS25 (3); Protein biosynthesis > ribosome biogenesis > small ribosomal subunit (SSU) > SSU proteome > component RPS26 (4); Protein biosynthesis > ribosome biogenesis > small ribosomal subunit (SSU) > SSU proteome > component RPS27 (3); Protein biosynthesis > ribosome biogenesis > small ribosomal subunit (SSU) > SSU proteome > component RPS27a (5); Protein biosynthesis > ribosome biogenesis > small ribosomal subunit (SSU) > SSU proteome > component RPS3 (3); Protein biosynthesis > ribosome biogenesis > small ribosomal subunit (SSU) > SSU proteome > component RPS28 (2); Protein biosynthesis > ribosome biogenesis > small ribosomal subunit (SSU) > SSU proteome > component RPS30 (1); Protein biosynthesis > ribosome biogenesis > small ribosomal subunit (SSU) > SSU proteome > associated component RACK1 (2); Protein biosynthesis > ribosome biogenesis > small ribosomal subunit (SSU) > SSU proteome > component RPS3a (2); Protein biosynthesis > ribosome biogenesis > small ribosomal subunit (SSU) > SSU proteome > component RPS4 (2); Protein biosynthesis > ribosome biogenesis > small ribosomal subunit (SSU) > SSU proteome > component RPS5 (2); Protein biosynthesis > ribosome biogenesis > small ribosomal subunit (SSU) > SSU proteome > component RPS6 (4); Protein biosynthesis > ribosome biogenesis > small ribosomal subunit (SSU) > SSU proteome > component RPS7 (5); Protein biosynthesis > ribosome biogenesis > small ribosomal subunit (SSU) > SSU proteome > component RPS8 (7)

Protein biosynthesis > ribosome biogenesis > small ribosomal subunit (SSU) > SSU proteome > component RPSa (6):
Zm00001eb006110 Zm00001eb002640 Zm00001eb327500 LOC100273082 LOC100283431 LOC100282918

Protein biosynthesis > ribosome biogenesis > small ribosomal subunit (SSU) > SSU proteome > component RPS9 (7):
Zm00001eb328230, LOC100282862, Zm00001eb438420, LOC100283332, Zm00001eb438380, LOC100192774, LOC103634405

Protein biosynthesis > ribosome biogenesis > small ribosomal subunit (SSU) > SSU proteome > component RPS10 (6):
LOC100273505, LOC100276789, LOC100282542, LOC100286375, LOC103640437, Zm00001eb174410

Protein biosynthesis > ribosome biogenesis > small ribosomal subunit (SSU) > SSU proteome > component RPS11 (3):
- LOC100280559 (40S ribosomal protein S11)
- LOC110485086 (40S ribosomal protein S11)
- LOC542552 (40S ribosomal protein S11)

Protein biosynthesis > ribosome biogenesis > small ribosomal subunit (SSU) > SSU proteome > component RPS12 (4):
- LOC100193804 (40S ribosomal protein S12)
- LOC103635636 (40S ribosomal protein S12-like)
- LOC100282880 (ribosomal proteinS12 (homolog))
- LOC100281932 (40S ribosomal protein S12-like)

Protein biosynthesis > ribosome biogenesis > small ribosomal subunit (SSU) > SSU proteome > component RPS13 (3):
- LOC100272255 (ribosomal protein13)
- LOC100216794 (40S ribosomal protein S13)
- LOC542726 (ribosomal protein13)

Protein biosynthesis > ribosome biogenesis > small ribosomal subunit (SSU) > SSU proteome > component RPS14 (7):
LOC100192550 LOC100216896 LOC100286083 LOC100286294 LOC103629630 LOC103629631 Zm00001eb197100

Protein biosynthesis > ribosome biogenesis > small ribosomal subunit (SSU) > SSU proteome > component RPS15 (3):
- LOC100282387 (40S ribosomal protein S15)
- RPS15_2
- LOC100281004 (40S ribosomal protein S15)

Protein biosynthesis > ribosome biogenesis > small ribosomal subunit (SSU) > SSU proteome > component RPS15a (7):
- Zm00001eb180400
- LOC100285614 (40S ribosomal protein S15a-like)
- LOC103632212 (40S ribosomal protein S15a-1)
- LOC100217251 (40S ribosomal protein S15a)
- LOC103638773 (40S ribosomal protein S15a-1)
- LOC100280177 (ribosome S8 superfamily protein)
- LOC100280584 (40S ribosomal protein S15a)

Protein biosynthesis > ribosome biogenesis > small ribosomal subunit (SSU) > SSU proteome > component RPS16 (3):
LOC100194265, LOC100283242, LOC100284613

Protein biosynthesis > ribosome biogenesis > small ribosomal subunit (SSU) > SSU proteome > component RPS17 (2):
- LOC100194345 (40S ribosomal protein S17-like)
- LOC100282953 (40S ribosomal protein S17-like)

Protein biosynthesis > ribosome biogenesis > small ribosomal subunit (SSU) > SSU proteome > component RPS2 (3):
LOC100383062 LOC103625791 LOC100283974

Protein biosynthesis > ribosome biogenesis > small ribosomal subunit (SSU) > SSU proteome > component RPS18 (2):
LOC100273341, LOC100285246

Protein biosynthesis > ribosome biogenesis > small ribosomal subunit (SSU) > SSU proteome > component RPS19 (2):
- LOC100192949 (40S ribosomal protein S19-3)
- LOC103639054 (40S ribosomal protein S19)

Protein biosynthesis > ribosome biogenesis > small ribosomal subunit (SSU) > SSU proteome > component RPS20 (3):
- LOC100194044 (40S ribosomal protein S20)
- LOC103633583 (40S ribosomal protein S20-2)
- LOC118473410 (40S ribosomal protein S20-2)

Protein biosynthesis > ribosome biogenesis > small ribosomal subunit (SSU) > SSU proteome > component RPS21 (8):
- LOC103630203 (40S ribosomal protein S21-like)
- LOC103625731 (40S ribosomal protein S21-like)
- LOC542458 (40S ribosomal subunit protein S21)
- Zm00001eb100730
- LOC542449 (40S ribosomal protein S21)
- Zm00001eb090410
- Zm00001eb202380
- Zm00001eb394850

Protein biosynthesis > ribosome biogenesis > small ribosomal subunit (SSU) > SSU proteome > component RPS23 (9):
- LOC100192600 (40S ribosomal protein S23)
- LOC101027156 (40S ribosomal protein S23)
- LOC103625771 (40S ribosomal protein S23-like)
- LOC103630443 (40S ribosomal protein S23)
- LOC103639447 (40S ribosomal protein S23-like)
- LOC103644248 (40S ribosomal protein S23)
- Zm00001eb089160
- Zm00001eb160850
- Zm00001eb301550

Protein biosynthesis > ribosome biogenesis > small ribosomal subunit (SSU) > SSU proteome > component RPS24 (7):
- LOC100284180 (40S ribosomal protein S24)
- LOC542641 (40S ribosomal protein S24)
- LOC100280577 (ribosomal protein S24)
- LOC103629822 (40S ribosomal protein S24-1-like)
- LOC103628877 (ribosomal protein S24 pseudogene)
- LOC118476945 (uncharacterized LOC118476945)
- LOC103649528 (40S ribosomal protein S24-1-like pseudogene)

Protein biosynthesis > ribosome biogenesis > small ribosomal subunit (SSU) > SSU proteome > component RPS25 (3):
- LOC100283674 (40S ribosomal protein S25-like)
- LOC100280801 (40S ribosomal protein S25-1)
- LOC100193720 (40S ribosomal protein S25-1)

Protein biosynthesis > ribosome biogenesis > small ribosomal subunit (SSU) > SSU proteome > component RPS26 (4):
LOC100193262, LOC100193263, LOC100284808, LOC118474985

Protein biosynthesis > ribosome biogenesis > small ribosomal subunit (SSU) > SSU proteome > component RPS27 (3):
LOC103627157 LOC103625888 LOC542617

Protein biosynthesis > ribosome biogenesis > small ribosomal subunit (SSU) > SSU proteome > component RPS27a (5):
- LOC100284333 (ubiquitin-40S ribosomal protein S27a)
- LOC100277387 (ubiquitin-40S ribosomal protein S27a-like)
- LOC101027200 (ubiquitin-40S ribosomal protein S27a-like)
- LOC100282479 (Ubiquitin-40S ribosomal protein S27a-like)
- LOC100192952 (Ubiquitin-40S ribosomal protein S27a-like)

Protein biosynthesis > ribosome biogenesis > small ribosomal subunit (SSU) > SSU proteome > component RPS3 (3):
- LOC100274348 (40S ribosomal protein S3-1)
- LOC100282772 (40S ribosomal protein S3-like)
- LOC100194112 (40S ribosomal protein S3-1)

Protein biosynthesis > ribosome biogenesis > small ribosomal subunit (SSU) > SSU proteome > component RPS28 (2):
- LOC100280715 (40S ribosomal protein S28)
- Zm00001eb396650

Protein biosynthesis > ribosome biogenesis > small ribosomal subunit (SSU) > SSU proteome > component RPS30 (1):
- LOC109940210 (40S ribosomal protein S30)

Protein biosynthesis > ribosome biogenesis > small ribosomal subunit (SSU) > SSU proteome > associated component RACK1 (2):
- LOC100216946 (guanine nucleotide-binding protein beta subunit-like protein)
- LOC100280585 (uncharacterized LOC100280585)

Protein biosynthesis > ribosome biogenesis > small ribosomal subunit (SSU) > SSU proteome > component RPS3a (2):
- Zm00001eb400820
- LOC100282717 (40S ribosomal protein S3a)

Protein biosynthesis > ribosome biogenesis > small ribosomal subunit (SSU) > SSU proteome > component RPS4 (2):
LOC101027121, LOC103644306

Protein biosynthesis > ribosome biogenesis > small ribosomal subunit (SSU) > SSU proteome > component RPS5 (2):
LOC100193240, LOC100193556

Protein biosynthesis > ribosome biogenesis > small ribosomal subunit (SSU) > SSU proteome > component RPS6 (4):
- LOC103636325 (40S ribosomal protein S6-like pseudogene)
- LOC103652581 (ribosomal protein s6 RPS6-2 pseudogene)
- LOC542640 (ribosomal protein s6 RPS6-2)
- rps6-1

Protein biosynthesis > ribosome biogenesis > small ribosomal subunit (SSU) > SSU proteome > component RPS7 (5):
- LOC100193269 (40S ribosomal protein S7)
- LOC100274227 (40S ribosomal protein S7)
- LOC103646105 (uncharacterized LOC103646105)
- LOC103650839 (40S ribosomal protein S7)
- Zm00001eb418770

Protein biosynthesis > ribosome biogenesis > small ribosomal subunit (SSU) > SSU proteome > component RPS8 (7):
- LOC100193830 (40S ribosomal protein S8-like)
- LOC103654822 (40S ribosomal protein S8)
- LOC103654826 (40S ribosomal protein S8-like)
- LOC103654828 (40S ribosomal protein S8)
- LOC542341 (ribosomal protein S8)
- Zm00001eb125740
- Zm00001eb135820
